Organism: Paeniglutamicibacter gangotriensis Lz1y. Proteins placed by automatic annotation (unreviewed entries).

Sub-pathway: CDP-diacylglycerol from sn-glycerol 3-phosphate
Step 3 of 3: phosphatidate cytidylyltransferase (EC 2.7.7.41). Genes: ADIAG_01223 (M7NL12)
  a 1,2-diacyl-sn-glycero-3-phosphate + CTP + H(+) = a CDP-1,2-diacyl-sn-glycerol + diphosphate [RHEA:16229]

Pathway: CDP-diacylglycerol biosynthesis (phospholipid metabolism) in Paeniglutamicibacter gangotriensis Lz1y.
